Isoleucine, leucine, valine biosynthesis in Salidesulfovibrio onnuriiensis IOR2

Genome GCF_008001235.1 (Thermodesulfobacteriota); 10 of 11 orthologous groups present.

- IlvA, Threonine deaminase (COG1171; EC 4.3.1.19): FGL65_RS07865 (WP_147820673.1, 411 aa)
- IlvB, Acetolactate synthase large subunit (COG0028; EC 2.2.1.6): FGL65_RS12860 (WP_147821581.1, 564 aa), FGL65_RS16910 (WP_147822418.1, 557 aa)
- IlvH, Acetolactate synthase small subunit (COG0440; EC 2.2.1.6): FGL65_RS02955 (WP_147819580.1, 159 aa), FGL65_RS12855 (WP_147821580.1, 161 aa), FGL65_RS16915 (WP_147822419.1, 91 aa)
- IlvC, Ketol-acid reductoisomerase (COG0059; EC 1.1.1.86): FGL65_RS12850 (WP_147821579.1, 329 aa)
- IlvD, Dihydroxyacid dehydratase (COG0129; EC 4.2.1.9): FGL65_RS01165 (WP_147819082.1, 553 aa)
- LeuA, Isopropylmalate synthase (COG0119; EC 2.3.3.13): FGL65_RS08195 (WP_147820734.1, 377 aa), FGL65_RS10810 (WP_147821211.1, 511 aa), FGL65_RS12705 (WP_147821552.1, 533 aa)
- LeuC, 3-isopropylmalate dehydratase large subunit (COG0065; EC 4.2.1.33): FGL65_RS10815 (WP_147821212.1, 419 aa)
- LeuD, 3-isopropylmalate dehydratase small subunit (COG0066; EC 4.2.1.33): FGL65_RS10820 (WP_147821213.1, 163 aa)
- IlvE, Branched-chain amino acid aminotransferase (COG0115; EC 2.6.1.42): FGL65_RS02580 (WP_147819510.1, 254 aa), FGL65_RS10865 (WP_147821222.1, 313 aa), FGL65_RS11505 (WP_147821333.1, 307 aa)
- AspB, Alanine aminotransferase (COG0436; EC 2.6.1.2): FGL65_RS03320 (WP_147819641.1, 390 aa), FGL65_RS04380 (WP_147819839.1, 397 aa), FGL65_RS06975 (WP_147820430.1, 389 aa), FGL65_RS09190 (WP_147820918.1, 385 aa), FGL65_RS09250 (WP_147820929.1, 584 aa), FGL65_RS11500 (WP_147821332.1, 394 aa), FGL65_RS12100 (WP_147821445.1, 388 aa)
Not found in this genome: TyrB (COG1448)
